LPS core biosynthesis in Desulfohalobium retbaense DSM 5692

Class: Bacterial outer membrane biogenesis. Proteins placed by automatic annotation (unreviewed entries).

Member: lipid IVA 3-deoxy-D-manno-octulosonic acid transferase (EC 2.4.99.12). Genes: Dret_1073 (C8X238)
  lipid IVA (E. coli) + CMP-3-deoxy-beta-D-manno-octulosonate = alpha-Kdo-(2->6)-lipid IVA (E. coli) + CMP + H(+) [RHEA:28066]
